Organism: Gossypium hirsutum
Source: MapMan bin assignment (PLAZA 5.0)

NAD-dependent (11):
Gohir.A05G341400, Gohir.D02G153000, Gohir.D09G033900, Gohir.A11G064900, Gohir.A09G033540, Gohir.A11G035400, Gohir.D07G233200, Gohir.D04G079500, Gohir.A07G226000, Gohir.A03G129300, Gohir.D11G069200

NADP-dependent (6):
Gohir.A07G026600, Gohir.A05G051800, Gohir.A05G058500, Gohir.D07G030500, Gohir.D05G060600, Gohir.D05G053300

MapMan bin: Cellular respiration > glycolysis > cytosolic glycolysis > glyceraldehyde 3-phosphate dehydrogenase activities
Identifier: 2.1.1.4
Parent bin: Cellular respiration > glycolysis > cytosolic glycolysis
Child terms with annotated genes: Cellular respiration > glycolysis > cytosolic glycolysis > glyceraldehyde 3-phosphate dehydrogenase activities > NAD-dependent glyceraldehyde 3-phosphate dehydrogenase (11); Cellular respiration > glycolysis > cytosolic glycolysis > glyceraldehyde 3-phosphate dehydrogenase activities > NADP-dependent glyceraldehyde 3-phosphate dehydrogenase (6)
